A KEGG organism pathway
Organism: Azospirillum lipoferum (Prokaryotes > Bacteria > Alphaproteobacteria > Azospirillum)
Derived from the reference map by orthology, which does not show that the pathway is active here.

## Reactions
* L-Asparagine => L-Aspartate. L-Asparagine + H2O <=> L-Aspartate + Ammonia (R00485, EC 3.5.1.1). Catalysed by L-asparaginase: AZOLI_0116, ansB (AZOLI_p20471); L-asparaginase / beta-aspartyl-peptidase: iaaA (AZOLI_p20293).
* 3-Cyano-L-alanine => gamma-Glutamyl-beta-cyanoalanine. 3-Cyano-L-alanine + L-Glutamate <=> gamma-Glutamyl-beta-cyanoalanine + H2O (R03970, EC 2.3.2.2). Catalysed by gamma-glutamyltranspeptidase / glutathione hydrolase: AZOLI_2451, ggt (AZOLI_p40429).
* 3-Aminopropiononitrile => gamma-Glutamyl-beta-aminopropiononitrile. 3-Aminopropiononitrile + L-Glutamate <=> gamma-Glutamyl-beta-aminopropiononitrile + H2O (R03971, EC 2.3.2.2). Catalysed by gamma-glutamyltranspeptidase / glutathione hydrolase: AZOLI_2451, ggt.
* Dhurrin => (S)-4-Hydroxymandelonitrile. Dhurrin + H2O <=> (S)-4-Hydroxymandelonitrile + beta-D-Glucose (R10035, EC 3.2.1.21). Catalysed by beta-glucosidase: bglA4 (AZOLI_p30407), bglA3 (AZOLI_p40351), bglA1 (AZOLI_p50295), bglA2 (AZOLI_p50317).
* Glycine <=> L-Serine. 5,10-Methylenetetrahydrofolate + Glycine + H2O <=> Tetrahydrofolate + L-Serine (R00945, EC 2.1.2.1). Catalysed by glycine hydroxymethyltransferase: glyA2 (AZOLI_0862), glyA1 (AZOLI_p10855).
* Prunasin => Mandelonitrile. Prunasin + H2O <=> Mandelonitrile + D-Glucose (R02558, EC 3.2.1.21). Catalysed by beta-glucosidase: bglA4, bglA3, bglA1, bglA2.
* Amygdalin => Prunasin. Prunasin + D-Glucose <=> Amygdalin + H2O (R02985, EC 3.2.1.21). Catalysed by beta-glucosidase: bglA4, bglA3, bglA1, bglA2.
* Lotaustralin => (2R)-2-Hydroxy-2-methylbutanenitrile. Lotaustralin + H2O <=> (2R)-2-Hydroxy-2-methylbutanenitrile + beta-D-Glucose (R10039, EC 3.2.1.21). Catalysed by beta-glucosidase: bglA4, bglA3, bglA1, bglA2.
* Linamarin => Acetone cyanohydrin. Linamarin + H2O <=> Acetone cyanohydrin + beta-D-Glucose (R10040, EC 3.2.1.21). Catalysed by beta-glucosidase: bglA4, bglA3, bglA1, bglA2.

The pathway described above: Cyanoamino acid metabolism - Azospirillum lipoferum
KEGG pathway ali00460
Class: Metabolism > Metabolism of other amino acids
